Organism: Thermothielavioides terrestris NRRL 8126. Proteins placed by automatic annotation (unreviewed entries).

Sub-pathway: xanthine from guanine
Step 1 of 1: guanine deaminase (EC 3.5.4.3). Genes: THITE_2082502 (G2RGF3)
  guanine + H2O + H(+) = xanthine + NH4(+) [RHEA:14665]

Pathway: guanine degradation (purine metabolism) in Thermothielavioides terrestris NRRL 8126.
